Organism: Citrus clementina
Source: MapMan bin assignment (PLAZA 5.0)

ATG9-2-18 complex (9):
- LOC18049834 (autophagy-related protein 18g)
- LOC18034131 (autophagy-related protein 2)
- LOC18054560 (autophagy-related protein 18f)
- LOC18047861 (autophagy-related protein 9)
- LOC18055717 (autophagy-related protein 18b)
- LOC18044730 (autophagy-related protein 18c)
- LOC18040189 (autophagy-related protein 18h)
- LOC18047910 (autophagy-related protein 18a)
- LOC18040938 (autophagy-related protein 18a)

ATG9-transport factor (1):
LOC18043517

MapMan bin: Protein homeostasis > autophagy > phagophore expansion > membrane shuttling
Identifier: 19.3.3.5
Parent bin: Protein homeostasis > autophagy > phagophore expansion
Child terms with annotated genes: Protein homeostasis > autophagy > phagophore expansion > membrane shuttling > ATG9-2-18 membrane-recruiting complex (9); Protein homeostasis > autophagy > phagophore expansion > membrane shuttling > ATG9-transport factor (ATG27) (1)
